PpGpp biosynthesis in Leifsonia xyli subsp. cynodontis DSM 46306

Class: Purine metabolism. Proteins placed by automatic annotation (unreviewed entries).

Sub-pathway: ppGpp from GTP
Step 1 of 2: GTP diphosphokinase (EC 2.7.6.5). Genes: O159_11670 (U3PCK4)
  GTP + ATP = guanosine 3'-diphosphate 5'-triphosphate + AMP [RHEA:22088]
